UDP-N-acetyl-alpha-D-glucosamine biosynthesis in Fervidobacterium thailandense

Class: Nucleotide-sugar biosynthesis. Proteins placed by automatic annotation (unreviewed entries).

Sub-pathway: UDP-N-acetyl-alpha-D-glucosamine from N-acetyl-alpha-D-glucosamine 1-phosphate
Step 1 of 1: UDP-N-acetylglucosamine diphosphorylase (EC 2.7.7.23); glucosamine-1-phosphate N-acetyltransferase (EC 2.3.1.157). Genes: glmU (A4H02_06455, A0A1E3G261)
  N-acetyl-alpha-D-glucosamine 1-phosphate + UTP + H(+) = UDP-N-acetyl-alpha-D-glucosamine + diphosphate [RHEA:13509]
  alpha-D-glucosamine 1-phosphate + acetyl-CoA = N-acetyl-alpha-D-glucosamine 1-phosphate + CoA + H(+) [RHEA:13725]
